Organism: Micromonospora palomenae. Proteins placed by automatic annotation (unreviewed entries).

Member: anhydro-N-acetylmuramic acid kinase (EC 2.7.1.170). Genes: anmK (FHX75_14146, A0A561VJM1)
  1,6-anhydro-N-acetyl-beta-muramate + ATP + H2O = N-acetyl-D-muramate 6-phosphate + ADP + H(+) [RHEA:24952]

Pathway: 1,6-anhydro-N-acetylmuramate degradation (amino-sugar metabolism) in Micromonospora palomenae.
